Organism: Bacteroides oleiciplenus YIT 12058
Category: Metabolite Pathway / Metabolic
Propagated by homology from SMP0001911

## Summary
Menaquinol biosynthesis starts with chorismate being metabolized into isochorismate through a isochorismate synthase. Isochorismate then interacts with 2-oxoglutare and a hydrogen ion through a 2-succinyl-5-enolpyruvyl-6-hydroxy-3-cyclohexene-1-carboxylate synthase resulting in the release of a carbon dioxide and a 2-succinyl-5-enolpyruvyl-6-hydroxy-3-cyclohexene-1-carboxylate. The latter compound then interacts with (1R,6R)-2-succinyl-6-hydroxy-2,4-cyclohexadiene-1-carboxylate synthase resulting in the release of a pyruvate and a (1R,6R)-6-hydroxy-2-succinylcyclohexa-2,4-diene-1-carboxylate. This compound is the dehydrated through a o-succinylbenzoate synthase resulting in the release of a water molecule and a 2-succinylbenzoate. This compound then interacts with a coenzyme A and an ATP through a o-succinylbenzoate CoA ligase resulting in the release of a diphosphate, a AMP and a succinylbenzoyl-CoA. The latter compound interacts with a hydrogen ion through a 1,4-dihydroxy-2-naphthoyl-CoA synthase resulting in the release of a water molecule or a 1,4-dihydroxy-2-naphthoyl-CoA. This compound then interacts with water through a 1,4-dihydroxy-2-naphthoyl-CoA thioesterase resulting in the release of a coenzyme A, a hydrogen ion and a 1,4-dihydroxy-2-naphthoate. The 1,4-dihydroxy-2-naphthoate can interact with either farnesylfarnesylgeranyl-PP or octaprenyl diphosphate and a hydrogen ion through a 1,4-dihydroxy-2-naphthoate octaprenyltransferase resulting in a release of a carbon dioxide, a pyrophosphate and a demethylmenaquinol-8. This compound then interacts with SAM through a bifunctional 2-octaprenyl-6-methoxy-1,4-benzoquinone methylase and S-adenosylmethionine:2-DMK methyltransferase resulting in a hydrogen ion, a s-adenosyl-L-homocysteine and a menaquinol.

## Compounds and other labels in the diagram
(1R,6R)-6-hydroxy-2-succinylcyclohexa-2,4-diene-1-carboxylate; 1,4-dihydroxy-2-naphthoate; 1,4-dihydroxy-2-naphthoyl-CoA; 2-Demethylmenaquinol 8; 2-Demethylmenaquinone 8; 2-succinyl-5-enolpyruvyl-6-hydroxy-3-cyclohexene-1-carboxylate; 2-succinylbenzoate; 2-Succinylbenzoyl-CoA; Adenosine monophosphate; Adenosine triphosphate; Anthranilate synthase component 1; Carbon dioxide; Chorismate; Coenzyme A; Farnesylfarnesylgeranyl-PP; Hydrogen; Hydrogen Ion; isochorismate; Menaquinol 8; Octaprenyl diphosphate; Oxoglutaric acid; Protein; Pyrophosphate; Pyruvic acid; S-Adenosylhomocysteine; S-Adenosylmethionine; Thiamine pyrophosphate; Water

Pathway: Menaquinol Biosythesis (SMP0463153)